MapMan bin: Clade-specific metabolism > Brassicaceae > glucosinolate biosynthesis > secondary modifications > benzoyl-CoA ligase (BZO1)
Species: Erigeron canadensis
Database: MapMan bin assignment (PLAZA 5.0)
Identifier: 30.1.1.10.5
Parent bin: Clade-specific metabolism > Brassicaceae > glucosinolate biosynthesis > secondary modifications

Genes assigned to this bin (2):
- ECA248G0287
- ECA246G3521
